Organism: Crotophaga sulcirostris. Proteins placed by automatic annotation (unreviewed entries).

Sub-pathway: nicotinamide D-ribonucleotide from 5-phospho-alpha-D-ribose 1-diphosphate and nicotinamide
Step 1 of 1: nicotinamide phosphoribosyltransferase (EC 2.4.2.12). Genes: Nampt (CROSUL_R11547, A0A7K5HY05)
  beta-nicotinamide D-ribonucleotide + diphosphate = 5-phospho-alpha-D-ribose 1-diphosphate + nicotinamide + H(+) [RHEA:16149]

Sub-pathway: nicotinate D-ribonucleotide from nicotinate
Step 1 of 1: nicotinate phosphoribosyltransferase (EC 6.3.4.21). Genes: Naprt (CROSUL_R00064, A0A7K5I049)
  5-phospho-alpha-D-ribose 1-diphosphate + nicotinate + ATP + H2O = nicotinate beta-D-ribonucleotide + ADP + phosphate + diphosphate [RHEA:36163]

Sub-pathway: deamido-NAD(+) from nicotinate D-ribonucleotide
Step 1 of 1: nicotinate-nucleotide adenylyltransferase (EC 2.7.7.18); nicotinamide-nucleotide adenylyltransferase (EC 2.7.7.1). Genes: Nmnat3 (CROSUL_R07527, A0A7K5H8Y7), Nmnat1 (CROSUL_R00462, A0A7K5HPV3)
  nicotinate beta-D-ribonucleotide + ATP + H(+) = deamido-NAD(+) + diphosphate [RHEA:22860]
  beta-nicotinamide D-ribonucleotide + ATP + H(+) = diphosphate + NAD(+) [RHEA:21360]

Sub-pathway: NAD(+) from deamido-NAD(+) (L-Gln route)
Step 1 of 1: NAD(+) synthase (glutamine-hydrolyzing) (EC 6.3.5.1). Genes: Nadsyn1 (CROSUL_R05591, A0A7K5HQY6)
  deamido-NAD(+) + L-glutamine + ATP + H2O = L-glutamate + AMP + diphosphate + NAD(+) + H(+) [RHEA:24384]

Pathway: NAD(+) biosynthesis (cofactor biosynthesis) in Crotophaga sulcirostris.
